One subsystem of 74940 (GEMsforTrophicLevels), a genome-scale metabolic model of Oncorhynchus tshawytscha: 94 reactions and 174 genes.

reaction | equation | compartment | EC | gene rule | PMID
HMR_5407 | CO2 + H2O <-> carbonate | extracellular | 4.2.1.1 | LOC112249100 or LOC112249101 or ENSOTSG00005003429 or ca6 or LOC112267425 or ENSOTSG00005014847 or ENSOTSG00005022000 or LOC112227900 or cahz or ENSOTSG00005025839 or ENSOTSG00005027292 or LOC112252260 or ENSOTSG00005032080 or ENSOTSG00005033126 or ENSOTSG00005033135 or LOC112265504 or ENSOTSG00005033283 or LOC112218438 or ENSOTSG00005034031 or ENSOTSG00005035456 or LOC112232237 or LOC112232238 or LOC112227021 | 10938543, 11493685, 12713833, 12747791, 14640555, 17259996, 17504134, 17826101, 7011879, 7672338
HMR 5409 | carbonate -> H+ + HCO3- | extracellular | - | - | -
HMR_3955 | CO2 + H2O -> H+ + HCO3- | cytosol | 4.2.1.1 | LOC112249100 or LOC112249101 or ENSOTSG00005003429 or ca6 or LOC112267425 or ENSOTSG00005014847 or ENSOTSG00005022000 or LOC112227900 or cahz or ENSOTSG00005025839 or ENSOTSG00005027292 or LOC112252260 or ENSOTSG00005032080 or ENSOTSG00005033126 or ENSOTSG00005033135 or LOC112265504 or ENSOTSG00005033283 or LOC112218438 or ENSOTSG00005034031 or ENSOTSG00005035456 or LOC112232237 or LOC112232238 or LOC112227021 | -
HMR_8749 | H+ + HCO3- <-> carbonate | cytosol | - | - | -
HMR_5406 | CO2 + H2O <-> carbonate | cytosol | 4.2.1.1 | LOC112249100 or LOC112249101 or ENSOTSG00005003429 or ca6 or LOC112267425 or ENSOTSG00005014847 or ENSOTSG00005022000 or LOC112227900 or cahz or ENSOTSG00005025839 or ENSOTSG00005027292 or LOC112252260 or ENSOTSG00005032080 or ENSOTSG00005033126 or ENSOTSG00005033135 or LOC112265504 or ENSOTSG00005033283 or LOC112218438 or ENSOTSG00005034031 or ENSOTSG00005035456 or LOC112232237 or LOC112232238 or LOC112227021 | 10938543, 11493685, 12713833, 12747791, 14640555, 17259996, 17504134, 17826101, 7011879, 7672338
HMR_3984 | 2 H2O2 -> 2 H2O + O2 | peroxisome | 1.11.1.6 | abtb2b or cat or LOC112248966 or LOC112230404 or LOC112265579 | 12054464, 1657986
HMR_4201 | H2O2 + methanol -> formaldehyde + 2 H2O | cytosol | 1.11.1.6, 1.11.1.7 | LOC112262195 or LOC112256541 or ENSOTSG00005021190 or cat or LOC112219409 or LOC112230404 or LOC112265579 or LOC112216378 or LOC112231092 or epx | 12054464
HMR_4202 | methanol + NAD+ -> formaldehyde + H+ + NADH | cytosol | 1.1.1.244 | ENSOTSG00005002302 or ENSOTSG00005004805 or adhfe1 or LOC112223127 or LOC112261663 or ENSOTSG00005020900 or ENSOTSG00005021220 or ENSOTSG00005027331 | -
HMR_5127 | NH4+ <-> H+ + NH3 | cytosol | - | - | -
HMR_5128 | NH4+ <-> H+ + NH3 | extracellular | - | - | -
HMR_5363 | H2O + triphosphate -> H+ + Pi + PPi | cytosol | 3.6.1.25 | - | 11278456
HMR_7794 | H2O + PPi -> H+ + 2 Pi | nucleus | - | LOC112229759 or prune1 or ENSOTSG00005027161 or ppa1b or LOC112253167 or LOC112239488 or ENSOTSG00005045863 | -
HMR_8617 | H2O + triphosphate -> H+ + Pi + PPi | mitochondria | - | - | -
HMR_8750 | H+ + HCO3- <-> carbonate | mitochondria | - | - | -
HMR_8751 | CO2 + H2O <-> carbonate | mitochondria | 4.2.1.1 | LOC112252260 or LOC112218438 | -
HMR_8752 | H2O2 + methanol -> formaldehyde + 2 H2O | lysosome | 1.11.1.7, 1.11.1.8, 1.11.2.2 | ENSOTSG00005021190 or tpo or LOC112219409 or LOC112216378 or LOC112231092 or epx | -
HMR_7741 | H+ + NADP+ + 2 reduced ferredoxin <-> NADPH + 2 oxidized ferredoxin | mitochondria | 1.18.1.2 | fdxr or ENSOTSG00005031916 | -
Thioredoxin (Ubiquinone 10) Reductase (NADPH) | H+ + NADPH + ubiquinone -> NADP+ + ubiquinol | cytosol | 1.8.1.9 | ENSOTSG00005008681 | 12435734, 8577704, 8999974
Thioredoxin (Ubiquinone 10) Reductase (NADH) | H+ + NADH + ubiquinone -> NAD+ + ubiquinol | cytosol | 1.8.1.9 | ENSOTSG00005008681 | 12435734, 8577704, 8999974
Steroyl Coenzyme A, Hydrogen-Donor:Oxygen Oxidoreductase Polyunsaturated Fatty Acid Biosynthesis | 2 ferrocytochrome B5 + 2 H+ + O2 + palmitoyl-CoA -> 2 ferricytochrome B5 + 2 H2O + palmitoleoyl-CoA | cytosol | 1.14.19.1 | ENSOTSG00005001449 or ENSOTSG00005006924 or ENSOTSG00005012062 or ENSOTSG00005017931 or ENSOTSG00005030498 or ENSOTSG00005035315 or ENSOTSG00005039036 or ENSOTSG00005046164 | 15907797, 17530838, 18286258
Steroyl Coenzyme A, Hydrogen-Donor:Oxygen Oxidoreductase Polyunsaturated Fatty Acid Biosynthesis | 2 ferrocytochrome B5 + 2 H+ + O2 + stearoyl-CoA -> 2 ferricytochrome B5 + 2 H2O + oleoyl-CoA | cytosol | 1.14.19.1 | ENSOTSG00005001449 or ENSOTSG00005006924 or ENSOTSG00005012062 or ENSOTSG00005017931 or ENSOTSG00005030498 or ENSOTSG00005035315 or ENSOTSG00005039036 or ENSOTSG00005046164 | 15907797, 17530838, 18286258
2-Amino-4-Hydroxy-6- (Erythro-1, 2, 3-Trihydroxypropyl) Dihydropteridine Triphosphate Phosphohydrolase (Alkaline Optimum) | 3 H2O + 6-[(1S,2R)-1,2-dihydroxy-3-triphosphooxypropyl]-7,8-dihydropterin <-> dihydroneopterin + 2 H+ + 3 Pi | extracellular | 3.1.3.1 | LOC112254473 or LOC112262378 | 1730777
3, 4-Dihydroxymandelaldehyde:NAD+ Oxidoreductase Tyrosine Metabolism | H2O + NAD+ + 3,4-dihydroxymandelaldehyde <-> 2 H+ + NADH + 3,4-dihydroxymandelate | mitochondria | 1.2.1.5 | ENSOTSG00005013455 or LOC112226240 or ENSOTSG00005016623 or ENSOTSG00005018406 or aldh3a2b or ENSOTSG00005018883 or ENSOTSG00005020216 or ENSOTSG00005020254 or ENSOTSG00005020757 or ENSOTSG00005020926 or LOC112247463 or aldh9a1b or ENSOTSG00005039202 or aldh3b4 or LOC112232681 | 10424772, 11958479, 3466164
3, 4-Dihydroxymandelaldehyde:NADP+ Oxidoreductase Tyrosine Metabolism | H2O + NADP+ + 3,4-dihydroxymandelaldehyde -> 2 H+ + NADPH + 3,4-dihydroxymandelate | mitochondria | 1.2.1.5 | ENSOTSG00005013455 or LOC112226240 or ENSOTSG00005016623 or ENSOTSG00005018406 or aldh3a2b or ENSOTSG00005018883 or ENSOTSG00005020216 or ENSOTSG00005020254 or ENSOTSG00005020757 or ENSOTSG00005020926 or LOC112247463 or aldh9a1b or ENSOTSG00005039202 or aldh3b4 or LOC112232681 | 11790142, 12604221
3-Methoxy-4-Hydroxyphenylacetaldehyde:NAD+ Oxidoreductase Tyrosine Metabolism | H2O + NAD+ + 3-methoxy-4-hydroxyphenylacetaldehyde <-> 2 H+ + NADH + homovanillate | mitochondria | 1.2.1.5 | ENSOTSG00005013455 or LOC112226240 or ENSOTSG00005016623 or ENSOTSG00005018406 or aldh3a2b or ENSOTSG00005018883 or ENSOTSG00005020216 or ENSOTSG00005020254 or ENSOTSG00005020757 or ENSOTSG00005020926 or LOC112247463 or aldh9a1b or ENSOTSG00005039202 or aldh3b4 or LOC112232681 | 17379813, 18621017
3-Methoxy-4-Hydroxyphenylacetaldehyde:NADP+ Oxidoreductase Tyrosine Metabolism | H2O + NADP+ + 3-methoxy-4-hydroxyphenylacetaldehyde -> 2 H+ + NADPH + homovanillate | mitochondria | 1.2.1.5 | ENSOTSG00005013455 or LOC112226240 or ENSOTSG00005016623 or ENSOTSG00005018406 or aldh3a2b or ENSOTSG00005018883 or ENSOTSG00005020216 or ENSOTSG00005020254 or ENSOTSG00005020757 or ENSOTSG00005020926 or LOC112247463 or aldh9a1b or ENSOTSG00005039202 or aldh3b4 or LOC112232681 | 1898068
3-Methoxy-4-Hydroxyphenylglycolaldehyde:NAD+ Oxidoreductase Tyrosine Metabolism | H2O + NAD+ + 3-methoxy-4-hydroxyphenylglycolaldehyde <-> 2 H+ + NADH + vanillylmandelate | mitochondria | 1.2.1.5 | ENSOTSG00005013455 or LOC112226240 or ENSOTSG00005016623 or ENSOTSG00005018406 or aldh3a2b or ENSOTSG00005018883 or ENSOTSG00005020216 or ENSOTSG00005020254 or ENSOTSG00005020757 or ENSOTSG00005020926 or LOC112247463 or aldh9a1b or ENSOTSG00005039202 or aldh3b4 or LOC112232681 | 17379813, 18621017
3-Methoxy-4-Hydroxyphenylglycolaldehyde:NADP+ Oxidoreductase Tyrosine Metabolism | H2O + NADP+ + 3-methoxy-4-hydroxyphenylglycolaldehyde -> 2 H+ + NADPH + vanillylmandelate | mitochondria | 1.2.1.5 | ENSOTSG00005013455 or LOC112226240 or ENSOTSG00005016623 or ENSOTSG00005018406 or aldh3a2b or ENSOTSG00005018883 or ENSOTSG00005020216 or ENSOTSG00005020254 or ENSOTSG00005020757 or ENSOTSG00005020926 or LOC112247463 or aldh9a1b or ENSOTSG00005039202 or aldh3b4 or LOC112232681 | 17379813, 18621017
Uroporphyrinogen I Carboxy-Lyase | 4 H+ + uroporphyrinogen I <-> 4 CO2 + coproporphyrinogen I | extracellular | 4.1.1.37 | LOC112226930 or LOC112260482 | 17360334
Sterol O-Acyltransferase | cholesterol + (2E)-hexadecenoyl-CoA -> cholesterol-ester-palmn + CoA | endoplasmic reticulum | 2.3.1.26 | soat2 or soat1 | 2760547, 7822296, 9242919
Glycerol-3-Phosphate 1-O-Acyltransferase | sn-glycerol-3-phosphate + (2E)-hexadecenoyl-CoA -> 1-acylglycerol-3P-palmn + CoA | cytosol | 2.3.1.15 | agpat9l or LOC112248783 or LOC112219508 or gpat3 | 12573444, 17170135, 17389595
D-Galactosyl-N-Acetyl-D-Galactosaminyl- (N-Acetylneuraminyl)-D- Galactosyl-D-Glucosylceramide Galactohydrolase | H2O + GM1 -> galactose + GM2 | extracellular | 3.2.1.23 | glb1 | 12133002, 4475632, 5810070
Acyl-CoA Oxidase | butyryl-CoA + ubiquinone -> crotonyl-CoA + ubiquinol | mitochondria | 1.3.3.6 | ENSOTSG00005000194 or acox1 or ENSOTSG00005029579 or acox3 | 17603022, 1774065, 3597357, 6240978, 7876265
Long-Chain-Acyl Coenzyme A Dehydrogenase | gamma-linolenoyl-CoA + 4 H+ + 2 malonyl-CoA + 2 NADPH + 2 O2 -> 4 CO2 + 2 CoA + dihomo-gamma-linolenoyl-CoA + 2 H2O + 2 NADP+ | endoplasmic reticulum | 2.3.1.86 | - | -
Dihydrolipoyl Dehydrogenase | H+ + H2O2 + thiocyanate <-> H2O + hypothiocyanite | extracellular | 1.8.1.4 | epx | 11013238, 9665099
Dihydrolipoyl Dehydrogenase | H+ + H2O2 + thiocyanate <-> H2O + hypothiocyanite | lysosome | 1.8.1.4 | ENSOTSG00005021190 or epx | 11013238, 9665099
Dihydrolipoyl Dehydrogenase | H+ + H2O2 + thiocyanate <-> H2O + hypothiocyanite | mitochondria | 1.8.1.4 | ENSOTSG00005001676 or ENSOTSG00005006087 or LOC112223149 or ENSOTSG00005020263 or bckdha | 11013238, 9665099
Dihydrolipoyl Dehydrogenase | H+ + H2O2 + thiocyanate <-> H2O + hypothiocyanite | nucleus | 1.8.1.4 | epx | 11013238, 9665099
Peroxidase | 3 H2O2 + 2 Cyanosulfurous Acid Anion -> 6 H+ + 2 H2O + 2 sulfite + 2 Cyanate | cytosol | 1.11.1.7 | ENSOTSG00005021190 or tpo | 11013238
Peroxidase | 3 H2O2 + 2 Cyanosulfurous Acid Anion -> 6 H+ + 2 H2O + 2 sulfite + 2 Cyanate | extracellular | 1.11.1.7 | epx | 11013238
Peroxidase | 3 H2O2 + 2 Cyanosulfurous Acid Anion -> 6 H+ + 2 H2O + 2 sulfite + 2 Cyanate | lysosome | 1.11.1.7 | ENSOTSG00005021190 or epx | 11013238
Peroxidase | 3 H2O2 + 2 Cyanosulfurous Acid Anion -> 6 H+ + 2 H2O + 2 sulfite + 2 Cyanate | nucleus | 1.11.1.7 | epx | 11013238
Neurolysin | H2O + neurotensin <-> neurotensin 1-10 + neurotensin 11-13 | mitochondria | 3.4.24.16 | nln | 11284698, 8869556, 9257187
Thimet Oligopeptidase | 2 H2O + Dynorphin B <-> dynorphin A-(1-5) + Dynorphin B (10-13) + Dynorphin B (6-9) | cytosol | 3.4.24.15 | - | 11284698, 8373360
2',3'-Cyclic-Nucleotide 3'-Phosphodiesterase | H2O + 2,3-cyclic-UMP <-> H+ + 3-UMP | extracellular | 3.1.4.37 | LOC112225979 or LOC112258647 | 12225906
Steroid 21-Monooxygenase | H+ + NADH + O2 + allopregnanolone -> H2O + NAD+ + 21-hydroxyallopregnanolone | endoplasmic reticulum | 1.14.99.10 | ENSOTSG00005015745 | 12376740
RE2221 | H+ + NADH + O2 + 8-Dehydrocholesterol -> H2O + NAD+ + 27Alpha-Hydroxy-8-Dehydrocholesterol | cytosol | - | - | 11254748, 12581873
RE2221 | H+ + NADH + O2 + 8-Dehydrocholesterol -> H2O + NAD+ + 27Alpha-Hydroxy-8-Dehydrocholesterol | mitochondria | - | LOC112235263 or LOC112225125 | 11254748, 12581873
Chymase | 2 H2O + kinetensin <-> leucine + phenylalanine + kinetensin 1-7 | extracellular | 3.4.21.39 | ENSOTSG00005037798 | 1800960
Carboxypeptidase A | H2O + kinetensin <-> leucine + kinetensin 1-8 | extracellular | 3.4.17.1 | ENSOTSG00005008134 or LOC112218859 or LOC112218875 or ENSOTSG00005028262 or LOC112253490 or ENSOTSG00005037351 or ENSOTSG00005043930 or ENSOTSG00005044368 | 1800960
Carboxypeptidase A | H2O + neuromedin N <-> leucine + neuromedin N(1-4) | extracellular | 3.4.17.1 | ENSOTSG00005008134 or LOC112218859 or LOC112218875 or ENSOTSG00005028262 or LOC112253490 or ENSOTSG00005037351 or ENSOTSG00005043930 or ENSOTSG00005044368 | 1309362
Tripeptidyl-Peptidase I | H2O + neuromedin B <-> neuromedin B(1-3) + neuromedin B(4-10) | lysosome | 3.4.14.9 | tpp1 | 12038963
Glucuronosyltransferase | UDP-glucuronate + 3-carboxy-alpha-chromanol -> UDP + alpha-CEHC-glucuronide | endoplasmic reticulum | 2.4.1.17 | ENSOTSG00005003083 or LOC112227989 or ugt5g1 or LOC121838783 or ENSOTSG00005010957 or LOC112264051 or LOC112263651 or ENSOTSG00005011233 or ENSOTSG00005012889 or ENSOTSG00005022059 or LOC112257733 or ENSOTSG00005023970 or ENSOTSG00005030364 or ENSOTSG00005037564 or ENSOTSG00005040731 or ENSOTSG00005040732 or ENSOTSG00005040734 or LOC112221769 or ENSOTSG00005043224 or ENSOTSG00005043225 or LOC112225202 or LOC112223797 or ENSOTSG00005046960 or ENSOTSG00005046961 or ENSOTSG00005046962 | 10191290
Glucuronosyltransferase | UDP-glucuronate + gamma-carboxyethyl-hydroxychroman -> UDP + gamma-CEHC-glucuronide | endoplasmic reticulum | 2.4.1.17 | ENSOTSG00005003083 or LOC112227989 or ugt5g1 or LOC121838783 or ENSOTSG00005010957 or LOC112264051 or LOC112263651 or ENSOTSG00005011233 or ENSOTSG00005012889 or ENSOTSG00005022059 or LOC112257733 or ENSOTSG00005023970 or ENSOTSG00005030364 or ENSOTSG00005037564 or ENSOTSG00005040731 or ENSOTSG00005040732 or ENSOTSG00005040734 or LOC112221769 or ENSOTSG00005043224 or ENSOTSG00005043225 or LOC112225202 or LOC112223797 or ENSOTSG00005046960 or ENSOTSG00005046961 or ENSOTSG00005046962 | 10191290
RE2444 | H2O + 5-Ht-Moduline <-> L-Leucyl-L-Serine + L-Alanyl-L-Leucine | cytosol | 2.5.1.18 | - | 10440096
Quinine 3-Monooxygenase | H+ + NADPH + O2 + Diazepam -> formaldehyde + H2O + NADP+ + Nordazepam | cytosol | 1.14.13.67 | - | 9586962
Quinine 3-Monooxygenase | H+ + NADPH + O2 + Diazepam -> H2O + NADP+ + formaldehyde + Nordazepam | endoplasmic reticulum | 1.14.13.67 | LOC112241748 or ENSOTSG00005016862 or ENSOTSG00005017587 or ENSOTSG00005020556 or ENSOTSG00005047781 or LOC112214885 or ENSOTSG00005047783 or LOC121841882 | 9586962
Peroxidase | chloride + H+ + H2O2 <-> H2O + hypochlorite | extracellular | 1.11.1.7 | epx | 10753880
Peroxidase | H+ + nitrite + hypochlorite <-> H2O + nitryl-chloride | extracellular | 1.11.1.7 | epx | 9450756
Peroxidase | H+ + H2O2 + chloride <-> H2O + hypochlorite | lysosome | 1.11.1.7 | ENSOTSG00005021190 or epx | 10753880
Peroxidase | H+ + hypochlorite + nitrite <-> H2O + nitryl-chloride | lysosome | 1.11.1.7 | ENSOTSG00005021190 or epx | 9450756
Peroxidase | H+ + H2O2 + chloride <-> H2O + hypochlorite | nucleus | 1.11.1.7 | epx | 10753880
Peroxidase | H+ + hypochlorite + nitrite <-> H2O + nitryl-chloride | nucleus | 1.11.1.7 | epx | 9450756
Beta-Glucuronidase | H2O + gamma-CEHC-glucuronide <-> H+ + glucuronate + gamma-carboxyethyl-hydroxychroman | extracellular | 3.2.1.31 | ENSOTSG00005028311 | 10191290
Beta-Glucuronidase | H2O + alpha-CEHC-glucuronide <-> H+ + glucuronate + 3-carboxy-alpha-chromanol | extracellular | 3.2.1.31 | ENSOTSG00005028311 | 10191290, 10690708, 11087858, 11818531
Beta-Glucuronidase | H2O + gamma-CEHC-glucuronide <-> glucuronate + H+ + gamma-carboxyethyl-hydroxychroman | lysosome | 3.2.1.31 | LOC112228241 or LOC112258347 | 10191290
Beta-Glucuronidase | H2O + alpha-CEHC-glucuronide <-> glucuronate + H+ + 3-carboxy-alpha-chromanol | lysosome | 3.2.1.31 | LOC112228241 or LOC112258347 | 10191290, 10690708, 11087858, 11818531
Glucuronosyltransferase | UDP-glucuronate + 2-Hydroxyamino-3,8-Dimethylimidazo[4,5-F]Quinoxaline -> H+ + UDP + 2-Hydroxyamino-Meiqx-N2-(Beta-1-Glucosiduronyl)-2-Hydroxyamino-3,8-Dimethylimidazo[4,5-F]Quinoxaline | cytosol | 2.4.1.17 | LOC112257733 or ENSOTSG00005023970 or ENSOTSG00005037564 or ENSOTSG00005043224 or ENSOTSG00005043225 or LOC112225202 | 10537291
Glucuronosyltransferase | UDP-glucuronate + 2-Hydroxyamino-3,8-Dimethylimidazo[4,5-F]Quinoxaline -> H+ + UDP + 2-Hydroxyamino-Meiqx-N2-(Beta-1-Glucosiduronyl)-2-Hydroxyamino-3,8-Dimethylimidazo[4,5-F]Quinoxaline | endoplasmic reticulum | 2.4.1.17 | ENSOTSG00005003083 or LOC112227989 or ugt5g1 or LOC121838783 or ENSOTSG00005010957 or LOC112264051 or LOC112263651 or ENSOTSG00005011233 or ENSOTSG00005012889 or ENSOTSG00005022059 or LOC112257733 or ENSOTSG00005023970 or ENSOTSG00005030364 or ENSOTSG00005037564 or ENSOTSG00005040731 or ENSOTSG00005040732 or ENSOTSG00005040734 or LOC112221769 or ENSOTSG00005043224 or ENSOTSG00005043225 or LOC112225202 or LOC112223797 or ENSOTSG00005046960 or ENSOTSG00005046961 or ENSOTSG00005046962 | 10537291
RE2852C | 3 DHA + 5 H+ + 5 O2- -> 3 10-peroxy-docosahexaenoate + 4 H2O | cytosol | - | - | 10694406
RE3515 | 3-(Methylthio)Propionate <-> Methanethiol + Acrylate | cytosol | 1.14.13.30 | - | 479166
P-Cresol Sulfate Formation from P-Cresol | PAPS + P-Cresol -> PAP + P-Cresol Sulfate | cytosol | - | ENSOTSG00005000574 or LOC112249127 or ENSOTSG00005005659 or sult2st2 or sult3st1 or ENSOTSG00005016283 or ENSOTSG00005016339 or sult5a1 or ENSOTSG00005024985 or ENSOTSG00005026677 or sult2st3 or LOC112222253 or ENSOTSG00005033167 or LOC112235838 or LOC112227839 or LOC112247761 | 19667173, 22306194
Indoxyl Sulfate Formation from Indoxyl | PAPS + Indoxyl -> PAP + Indoxyl Sulfate | cytosol | - | ENSOTSG00005000574 or LOC112249127 or ENSOTSG00005005659 or sult2st2 or sult3st1 or ENSOTSG00005016283 or ENSOTSG00005016339 or sult5a1 or ENSOTSG00005024985 or ENSOTSG00005026677 or sult2st3 or LOC112222253 or ENSOTSG00005033167 or LOC112235838 or LOC112227839 or LOC112247761 | 11808865, 12064372, 21343587
Band Membrane Protein-Methyltransferase | SAM + Band Membrane Protein (Universal, Erythrocyte --> 2.1,3,4.1) <-> H+ + SAH + Band Membrane Protein (Methylated, Universal, Erythrocyte -> 2.1,3,4.1) | cytosol | - | - | 21749716
Oxaloacetate Decarboxylase | H+ + OAA -> CO2 + pyruvate | cytosol | 1.1.1.38, 1.1.1.40, 4.1.1.3 | - | -
Transport of De-Fuc Form of Pa6, Lysosomal | de-Fuc form of PA6 (wo peptide linkage) [cytosol] <-> de-Fuc form of PA6 (wo peptide linkage) [lysosome] | several | - | - | -
HMR_10070 | oxidized dithiothreitol + 3-hydroxy-2-methyl-3-phytyl-2,3-dihydronaphthoquinone -> dithiothreitol + 2,3-epoxy-2,3-dihydro-2-methyl-3-phytyl-1,4-naphthoquinone | cytosol | - | - | -
2-Deoxyuridine 5-Diphosphate:Oxidized-Thioredoxin 2-Oxidoreductase | dADP + H2O + oxidized thioredoxin -> ADP + thioredoxin | mitochondria | 1.17.4.1 | ((LOC112226306 or ENSOTSG00005034342) and (LOC112257760 or LOC112228646) and rrm2b) or ((LOC112257760 or LOC112228646) and (txnb or ENSOTSG00005011756) and rrm2b) | 5553404, 5671058
NADPH:Oxidized-Thioredoxin Oxidoreductase | NADP+ + thioredoxin -> H+ + NADPH + oxidized thioredoxin | mitochondria | 1.8.1.9 | ENSOTSG00005008681 or txnrd2.2 or LOC112262703 | 5553404, 5671058
2-Deoxyuridine 5-Diphosphate:Oxidized-Thioredoxin 2-Oxidoreductase | dGDP + H2O + oxidized thioredoxin -> GDP + thioredoxin | mitochondria | 1.17.4.1 | ((LOC112226306 or ENSOTSG00005034342) and (LOC112257760 or LOC112228646) and rrm2b) or ((LOC112257760 or LOC112228646) and (txnb or ENSOTSG00005011756) and rrm2b) | 5553404, 5671058
Boundary reactions, extracellular, both ways: PI pool; 12(S)-HHT; 5-S-glutathionyl-L-dopa; 5-S-Cysteinylglycine Dopa; 5-S-cysteinyldopa; Galactosyl Glucosyl Ceramide; GA1; GM1alpha; GM2alpha; Ganglioside Gm1; GM1b; GD1b; GT1b; NADH.

Genes: LOC112249100, LOC112249101, ENSOTSG00005003429, ca6, LOC112267425, ENSOTSG00005014847, ENSOTSG00005022000, LOC112227900, cahz, ENSOTSG00005025839, ENSOTSG00005027292, LOC112252260, ENSOTSG00005032080, ENSOTSG00005033126, ENSOTSG00005033135, LOC112265504, ENSOTSG00005033283, LOC112218438, ENSOTSG00005034031, ENSOTSG00005035456, LOC112232237, LOC112232238, LOC112227021, abtb2b, cat, LOC112248966, LOC112230404, LOC112265579, LOC112262195, LOC112256541, ENSOTSG00005021190, LOC112219409, LOC112216378, LOC112231092, epx, ENSOTSG00005002302, ENSOTSG00005004805, adhfe1, LOC112223127, LOC112261663, ENSOTSG00005020900, ENSOTSG00005021220, ENSOTSG00005027331, LOC112229759, prune1, ENSOTSG00005027161, ppa1b, LOC112253167, LOC112239488, ENSOTSG00005045863, tpo, fdxr, ENSOTSG00005031916, ENSOTSG00005008681, ENSOTSG00005001449, ENSOTSG00005006924, ENSOTSG00005012062, ENSOTSG00005017931, ENSOTSG00005030498, ENSOTSG00005035315, ENSOTSG00005039036, ENSOTSG00005046164, LOC112254473, LOC112262378, ENSOTSG00005013455, LOC112226240, ENSOTSG00005016623, ENSOTSG00005018406, aldh3a2b, ENSOTSG00005018883, ENSOTSG00005020216, ENSOTSG00005020254, ENSOTSG00005020757, ENSOTSG00005020926, LOC112247463, aldh9a1b, ENSOTSG00005039202, aldh3b4, LOC112232681, LOC112226930, LOC112260482, soat2, soat1, agpat9l, LOC112248783, LOC112219508, gpat3, glb1, LOC112226306, ENSOTSG00005034342, LOC112257760, LOC112228646, rrm2b, txnb, ENSOTSG00005011756, txnrd2.2, LOC112262703, ENSOTSG00005000194, acox1, ENSOTSG00005029579, acox3, ENSOTSG00005001676, ENSOTSG00005006087, LOC112223149, ENSOTSG00005020263, bckdha, nln, LOC112225979, LOC112258647, ENSOTSG00005015745, LOC112235263, LOC112225125, ENSOTSG00005037798, ENSOTSG00005008134, LOC112218859, LOC112218875, ENSOTSG00005028262, LOC112253490, ENSOTSG00005037351, ENSOTSG00005043930, ENSOTSG00005044368, tpp1, ENSOTSG00005003083, LOC112227989, ugt5g1, LOC121838783, ENSOTSG00005010957, LOC112264051, LOC112263651, ENSOTSG00005011233, ENSOTSG00005012889, ENSOTSG00005022059, LOC112257733, ENSOTSG00005023970, ENSOTSG00005030364, ENSOTSG00005037564, ENSOTSG00005040731, ENSOTSG00005040732, ENSOTSG00005040734, LOC112221769, ENSOTSG00005043224, ENSOTSG00005043225, LOC112225202, LOC112223797, ENSOTSG00005046960, ENSOTSG00005046961, ENSOTSG00005046962, LOC112241748, ENSOTSG00005016862, ENSOTSG00005017587, ENSOTSG00005020556, ENSOTSG00005047781, LOC112214885, ENSOTSG00005047783, LOC121841882, ENSOTSG00005028311, LOC112228241, LOC112258347, ENSOTSG00005000574, LOC112249127, ENSOTSG00005005659, sult2st2, sult3st1, ENSOTSG00005016283, ENSOTSG00005016339, sult5a1, ENSOTSG00005024985, ENSOTSG00005026677, sult2st3, LOC112222253, ENSOTSG00005033167, LOC112235838, LOC112227839, LOC112247761

Subsystem: Miscellaneous